Pathway: Integrated stress response (ISR) signaling pathway - Dolichospermum flos-aquae
KEGG pathway dfs04156
Organism: Dolichospermum flos-aquae (Prokaryotes > Bacteria > Cyanobacteriota > Dolichospermum)
The steps and any description are KEGG's general ones. This genome's genes are matched to them by orthology.
Class: Cellular Processes > Cell growth and death

[Genes]
* htpG (HGD76_14000): molecular chaperone HtpG [K04079]
* HGD76_04885: tRNA-Ile [K14230]
* HGD76_13805: tRNA-Met [K14230]
* HGD76_22815: tRNA-Met [K14230]
* dnaK (HGD76_21315): molecular chaperone DnaK [K04043]
* dnaK (HGD76_21595): molecular chaperone DnaK [K04043]
* dnaK (HGD76_23910): molecular chaperone DnaK [K04043]
* groL (HGD76_03255): chaperonin GroEL [K04077; EC 5.6.1.7]
* groL (HGD76_07030): chaperonin GroEL [K04077; EC 5.6.1.7]
